Organism: Salvia bowleyana
Source: MapMan bin assignment (PLAZA 5.0)

Genes assigned to this bin (1):
- SalBow2G2764

MapMan bin: Coenzyme metabolism > iron-sulfur cluster assembly machinery > mitochondrial ISC system > assembly phase > adrenodoxin oxidoreductase
Identifier: 7.11.2.1.6
Parent bin: Coenzyme metabolism > iron-sulfur cluster assembly machinery > mitochondrial ISC system > assembly phase
